Pathway: beta-Lactam resistance - Streptomyces cavourensis
KEGG pathway scav01501
Organism: Streptomyces cavourensis (Prokaryotes > Bacteria > Actinomycetota > Streptomyces)
The steps and any description are KEGG's general ones. This genome's genes are matched to them by orthology.
Class: Human Diseases > Drug resistance: antimicrobial

Interactions and regulation (reference wiring, genes placed by orthology):
CVT27_32680 [penP]/CVT27_32690 [penP] inhibits beta-Lactam antibiotics.
beta-Lactam antibiotics inhibits CVT27_22330 [mrcA], mrdA and CVT27_07130 [ftsI].
beta-Lactam antibiotics indirectly activates CVT27_22595 [oppA] group (CVT27_22595 [oppA], CVT27_22620 [oppA], CVT27_22600 [oppB], CVT27_22625 [oppB], CVT27_22605 [oppC], CVT27_22630 [oppC], CVT27_22610 [oppD], CVT27_22635 [oppD], CVT27_22615 [oppF], CVT27_22640 [oppF]).
beta-Lactam antibiotics activates CVT27_02850 [blaR1].
CVT27_22595 [oppA] group indirectly activates CVT27_10320 [nagZ]/CVT27_23370 [nagZ].

Genes:
CVT27_10320: beta-N-acetylhexosaminidase [K01207; EC 3.2.1.52]
CVT27_23370: sugar hydrolase [K01207; EC 3.2.1.52]
CVT27_22595: 4-phytase [K15580]
CVT27_22620: peptide ABC transporter substrate-binding protein [K15580]
CVT27_22600: ABC transporter permease [K15581]
CVT27_22625: ABC transporter permease [K15581]
CVT27_22605: peptide ABC transporter permease [K15582]
CVT27_22630: peptide ABC transporter permease [K15582]
CVT27_22610: ABC transporter ATP-binding protein [K15583]
CVT27_22635: methionine ABC transporter ATP-binding protein [K15583]
CVT27_22615: peptide ABC transporter ATP-binding protein [K10823]
CVT27_22640: dipeptide ABC transporter ATP-binding protein [K10823]
CVT27_02850: hypothetical protein [K02172]
CVT27_32680: serine hydrolase [K17836; EC 3.5.2.6]
CVT27_32690: class A beta-lactamase [K17836; EC 3.5.2.6]
CVT27_22330: penicillin-binding protein [K05366; EC 2.4.99.28, 3.4.16.4]
mrdA (CVT27_09600): penicillin-binding protein 2 [K05515; EC 3.4.16.4]
CVT27_07130: cell division protein [K03587; EC 3.4.16.4]
